Glycolysis in Histophilus somni 2336

Genome GCF_000019405.1 (Gammaproteobacteria); 11 of 18 orthologous groups present.

- Pgi, Glucose-6-phosphate isomerase (COG0166; EC 5.3.1.9): HSM_RS07270 (WP_012340561.1, 549 aa)
- PfkA, 6-phosphofructokinase, ATP- or PPi-dependent (COG0205; EC 2.7.1.11;EC 2.7.1.90): HSM_RS09205 (WP_011608642.1, 321 aa)
- RbsK, 6-phosphofructokinase, ribokinase family (COG0524; EC 2.7.1.11): HSM_RS00470 (WP_012341736.1, 317 aa), HSM_RS00890 (WP_011608457.1, 636 aa), HSM_RS01480 (WP_012341153.1, 342 aa), HSM_RS04195 (WP_012341633.1, 331 aa), HSM_RS06305 (WP_011608902.1, 306 aa)
- Fba, Fructose bisphosphate aldolase, class II (COG0191; EC 4.1.2.13): HSM_RS00385 (WP_012341566.1, 359 aa), HSM_RS04200 (WP_012341634.1, 294 aa)
- FbaB, Fructose bisphosphate aldolase, class IA (COG1830; EC 4.1.2.13): HSM_RS10050 (WP_011608214.1, 292 aa)
- TpiA, Triosephosphate isomerase (COG0149; EC 5.3.1.1): HSM_RS02140 (WP_012341263.1, 255 aa)
- GapA, Glyceraldehyde-3-phosphate dehydrogenase (COG0057; EC 1.2.1.12): HSM_RS02710 (WP_011609617.1, 334 aa)
- Pgk, 3-phosphoglycerate kinase (COG0126; EC 2.7.2.3): HSM_RS00390 (WP_012341575.1, 389 aa)
- GpmA, Phosphoglycerate mutase, BPG-dependent (COG0588; EC 5.4.2.11): HSM_RS02995 (WP_011609598.1, 227 aa)
- Eno, Enolase (COG0148; EC 4.2.1.11): HSM_RS08300 (WP_011608718.1, 433 aa)
- PykF, Pyruvate kinase (COG0469; EC 2.7.1.40): HSM_RS05285 (WP_012340216.1, 479 aa)
Not found in this genome: Glk (COG0837), Hxk (COG5026), OxdD (COG2140), Pfk2 (COG4809), Fba1 (COG3588), GpmI (COG0696), ApgM (COG3635)
